Organism: Solanum tuberosum
Source: MapMan bin assignment (Mercator4 v7, UniTato)

Genes assigned to this bin (1):
- Soltu.DM.05G013710

MapMan bin: Photosynthesis > photophosphorylation > chlororespiration > NADH dehydrogenase-like (NDH) complex > assembly and maintenance > assembly factor *(CRR3)
Identifier: 1.1.8.1.6.4
Parent bin: Photosynthesis > photophosphorylation > chlororespiration > NADH dehydrogenase-like (NDH) complex > assembly and maintenance
